A KEGG organism pathway
Organism: Tundrisphaera lichenicola (Prokaryotes > Bacteria > Planctomycetota > Tundrisphaera)
The steps and any description are KEGG's general ones. This genome's genes are matched to them by orthology.
Only part of this genome's gene assignments is listed here.

Reactions:
Sulfate => Adenylyl sulfate. ATP + Sulfate <=> Diphosphate + Adenylyl sulfate (R00529, EC 2.7.7.4). Catalysed by sulfate adenylyltransferase subunit 2: cysD (P12x_001637).

The pathway described above: Monobactam biosynthesis - Tundrisphaera lichenicola
KEGG pathway tlq00261
Class: Metabolism > Biosynthesis of other secondary metabolites

Monobactams are beta-lactam antibiotics containing a monocyclic beta-lactam nucleus, which is structurally different from penicillin and cephalosporin core structures with another fused ring. This diagram shows biosynthesis of nocardicin A, a naturally occurring monobactam, via the pentapeptide formed by condensation of L-4-hydroxyphenylglycine (L-pHPG), L-arginine and L-serine. Other naturally occurring monobactams are also shown but the biosynthetic pathway is not yet fully characterized. Sulfazecin and other 3-aminomonobactamic acid derivatives are derived from serine or threonine, and tabtoxinine-beta-lactam is a phytotoxin. Aztreonam, a synthetic monobactam originally isolated as SQ 26,180 from Chromobacterium violaceum, is the first clinically used monobactam.
